Glutathione metabolism in Arcobacter butzleri ED 1
Subsystem of AGORA2 Arcobacter butzleri ED 1, a genome-scale metabolic model of Arcobacter butzleri ED 1, version 2.01. It holds 5 reactions and 8 genes.

reaction | equation | compartment | EC | gene rule | PMID
AAGT: (5-L-Glutamyl)-L-amino-acid 5-glutamyltransferase (cyclizing) | L-gamma-Glutamyl-L-amino acid ⇌ 5-oxoprolinate + L-2-Amino acid | cytosol | - | WP_014469157.1 | -
OPAHir: 5-Oxoproline Amidohydrolase (ATP-Hydrolysing) (Ir) | 5-oxoprolinate + ATP + 2 Water → ADP + L-glutamate + proton + hydrogenphosphate | cytosol | 3.5.2.9 | ABED_RS07440 | -
AMPTASECG: Alanyl Aminopeptidase (Cys-Gly) | L-cysteinylglycine + Water → L-cysteine + Glycine | cytosol | 3.4.11.1, 3.4.11.2, 3.4.11.23, 3.4.13.-, 3.4.13.18 | ABED_RS03670 or ABED_RS03335 or ABED_RS02355 or ABED_RS06205 | -
TPTHOR: trypanothione:hydroperoxide oxidoreductase | N1,N8-Bis(glutathionyl)spermidine + Hydroperoxide ⇌ Water + ROH + Trypanothione disulfide | cytosol | - | WP_014469215.1 | -
r0568: (5-L-Glutamyl)-L-Amino-Acid 5-Glutamyltransferase (Cyclizing) | gamma-L-Glutamyl-L-cysteine → 5-oxoprolinate + L-cysteine | cytosol | 2.3.2.4 | WP_012012063.1 or WP_014469157.1 | -